Coenzyme A biosynthesis in Candidatus Manganitrophus noduliformans

Class: Cofactor biosynthesis. Proteins placed by automatic annotation (unreviewed entries).

Sub-pathway: CoA from (R)-pantothenate
Step 1 of 5: pantothenate kinase (EC 2.7.1.33). Genes: coaX (MNODULE_00195, A0A7X6I9B4)
  (R)-pantothenate + ATP = (R)-4'-phosphopantothenate + ADP + H(+) [RHEA:16373]
Step 3 of 5: phosphopantothenoylcysteine decarboxylase (EC 4.1.1.36); phosphopantothenate--cysteine ligase (CTP) (EC 6.3.2.5). Genes: coaBC (MNODULE_20715, A0A7X6DTN0)
  N-[(R)-4-phosphopantothenoyl]-L-cysteine + H(+) = (R)-4'-phosphopantetheine + CO2 [RHEA:16793]
  (R)-4'-phosphopantothenate + L-cysteine + CTP = N-[(R)-4-phosphopantothenoyl]-L-cysteine + CMP + diphosphate + H(+) [RHEA:19397]
Step 4 of 5: pantetheine-phosphate adenylyltransferase (EC 2.7.7.3). Genes: coaD (MNODULE_09655, A0A7X6DPQ0)
  (R)-4'-phosphopantetheine + ATP + H(+) = 3'-dephospho-CoA + diphosphate [RHEA:19801]
Step 5 of 5: dephospho-CoA kinase (EC 2.7.1.24). Genes: coaE (MNODULE_01235, A0A7X6DLJ5)
  3'-dephospho-CoA + ATP = ADP + CoA + H(+) [RHEA:18245]
